# Glutathione metabolism - Scylla paramamosain (green mud crab)
KEGG pathway sprm00480
Organism: Scylla paramamosain (green mud crab) (Eukaryotes > Animals > other Arthropods > Crustaceans)
Projected from a reference pathway through KEGG orthologs, so not all of it need apply to this organism.
Only part of this genome's gene assignments is listed here.
Class: Metabolism > Metabolism of other amino acids

Glutathione biosynthesis, glutamate => glutathione (module M00118, partly present)
Step 1: L-Glutamate => gamma-L-Glutamyl-L-cysteine. ATP + L-Glutamate + L-Cysteine <=> ADP + Orthophosphate + gamma-L-Glutamyl-L-cysteine (R00894, EC 6.3.2.2). Catalysed by glutamate---cysteine ligase regulatory subunit: Gclm (135109186).
Step 2: gamma-L-Glutamyl-L-cysteine => Glutathione. ATP + gamma-L-Glutamyl-L-cysteine + Glycine <=> ADP + Orthophosphate + Glutathione (R00497, EC 6.3.2.3). Catalysed by glutathione synthase: 135106352.

Further reactions
  gamma-L-Glutamyl-L-cysteine => L-Cysteine + 5-Oxoproline. gamma-L-Glutamyl-L-cysteine <=> 5-Oxoproline + L-Cysteine (R02743, EC 4.3.2.9). Catalysed by gamma-glutamylcyclotransferase: 135105510.
  5-Oxoproline => L-Glutamate. ATP + 5-Oxoproline + 2 H2O <=> ADP + Orthophosphate + L-Glutamate (R00251, EC 3.5.2.9). Catalysed by 5-oxoprolinase (ATP-hydrolysing): 135104408.
  Glutathione => Cys-Gly + L-Glutamate. Glutathione + H2O <=> Cys-Gly + L-Glutamate (R00494, EC 3.4.19.13). Catalysed by gamma-glutamyltranspeptidase / glutathione hydrolase: 135113172; gamma-glutamyltranspeptidase / glutathione hydrolase / leukotriene-C4 hydrolase: 135111521.
  Cys-Gly => Glycine + L-Cysteine. Cys-Gly + H2O <=> L-Cysteine + Glycine (R00899, EC 3.4.11.1). Catalysed by leucyl aminopeptidase: Dip-B (135104465).
  Glutathione + L-Amino acid => (5-L-Glutamyl)-L-amino acid + Cys-Gly. Glutathione + L-Amino acid <=> Cys-Gly + (5-L-Glutamyl)-L-amino acid (R01262, EC 2.3.2.2). Catalysed by gamma-glutamyltranspeptidase / glutathione hydrolase: 135113172; gamma-glutamyltranspeptidase / glutathione hydrolase / leukotriene-C4 hydrolase: 135111521.
  (5-L-Glutamyl)-L-amino acid <=> 5-Oxoproline + L-Amino acid (R03749, EC 4.3.2.9). Catalysed by gamma-glutamylcyclotransferase: 135105510.
  Glutathione => Glutathione disulfide. Insulin + 2 Glutathione <=> Reduced insulin + Glutathione disulfide (R02824, EC 1.8.4.2). Catalysed by protein-disulfide reductase (glutathione): 135105694.
  R-S-Glutathione => R-S-Cysteinylglycine + L-Glutamate. R-S-Glutathione + H2O <=> R-S-Cysteinylglycine + L-Glutamate (R03916, EC 2.3.2.2). Catalysed by gamma-glutamyltranspeptidase / glutathione hydrolase: 135113172; gamma-glutamyltranspeptidase / glutathione hydrolase / leukotriene-C4 hydrolase: 135111521.
  R-S-Cysteinylglycine => S-Substituted L-cysteine + Glycine. R-S-Cysteinylglycine + H2O <=> S-Substituted L-cysteine + Glycine (R04951, EC 3.4.11.1). Catalysed by leucyl aminopeptidase: Dip-B.
  Glutathione => Glutathione disulfide. Protein dithiol + Glutathione disulfide <=> Protein disulfide + 2 Glutathione (R03915, EC 1.8.4.2). Catalysed by protein-disulfide reductase (glutathione): 135105694.
  Glutathione <=> Cys-Gly + 5-Oxoproline (R11861, EC 4.3.2.7). Catalysed by glutathione-specific gamma-glutamylcyclotransferase: 135102999.
  Glutathione => Glutathione disulfide. 2 Glutathione + ROOH <=> Glutathione disulfide + H2O + ROH (R12578, EC 1.11.1.27). Catalysed by peroxiredoxin 6: 135105570.
  Spermidine => Spermine. S-Adenosylmethioninamine + Spermidine <=> 5'-Methylthioadenosine + Spermine (R02869, EC 2.5.1.22). Catalysed by spermine synthase: Sms (135092239).
  Tryparedoxin => Tryparedoxin disulfide. 2'-Deoxyribonucleoside diphosphate + Tryparedoxin disulfide + H2O <=> Ribonucleoside diphosphate + Tryparedoxin (R08363, EC 1.17.4.1). Catalysed by ribonucleoside-diphosphate reductase subunit M1: RnrL (135104089); ribonucleoside-diphosphate reductase subunit M2: RnrS (135106500).
  Trypanothione => Trypanothione disulfide. 2'-Deoxyribonucleoside diphosphate + Trypanothione disulfide + H2O <=> Ribonucleoside diphosphate + Trypanothione (R08364, EC 1.17.4.1). Catalysed by ribonucleoside-diphosphate reductase subunit M1: RnrL; ribonucleoside-diphosphate reductase subunit M2: RnrS.
  NADP+ => NADPH. 6-Phospho-D-gluconate + NADP+ <=> D-Ribulose 5-phosphate + CO2 + NADPH + H+ (R01528, EC 1.1.1.44). Catalysed by 6-phosphogluconate dehydrogenase: Pgd (135104859).
  NADP+ => NADPH. beta-D-Glucose 6-phosphate + NADP+ <=> D-Glucono-1,5-lactone 6-phosphate + NADPH + H+ (R02736, EC 1.1.1.363, 1.1.1.49). Catalysed by glucose-6-phosphate 1-dehydrogenase: Zw (135092336).
  L-Ornithine => Putrescine. L-Ornithine <=> Putrescine + CO2 (R00670, EC 4.1.1.17). Catalysed by ornithine decarboxylase: 135104415.
